Tetrapyrrole biosynthesis I

Organism: Cannabis sativa subsp. indica
Source: Plant Reactome R-CSK-4827054; GO: tetrapyrrole biosynthetic process (GO:0033014)

Inferred computationally, by protein orthology, from the curated rice pathway; names of forms and residue numbers follow that pathway's proteins.

Parent pathway: Cofactor biosyntheses

Steps in order:

1. glutamate-1-semialdehyde 2,1-aminomutase
Equation: glutamate-1-semialdehyde → 5-amino-levulinate
Compartment: plastid stroma
Catalyst: PK01734.1, glutamate-1-semialdehyde 2,1-aminomutase activity (EC 5.4.3.8)
Where:
  glutamate-1-semialdehyde = (S)-4-amino-5-oxopentanoic acid
  5-amino-levulinate = 5-ammoniolevulinate
Leads to: step 2

2. porphobilinogen synthase
Equation: 2 5-amino-levulinate → PBG + 2 H2O
Compartment: plastid stroma
Catalyst: PK29459.1, porphobilinogen synthase activity (EC 4.2.1.24)
Where:
  PBG = porphobilinogen(1-)
Leads to: step 3

3. hydroxymethylbilane synthase
Equation: 4 PBG + H2O → 4 NH3 + HMBL
Compartment: plastid stroma
Catalyst: PK27350.1, hydroxymethylbilane synthase activity (EC 2.5.1.61)
Where:
  HMBL = preuroporphyrinogen(8-)
Leads to: step 4

4. uroporphyrinogen-III synthase
Equation: HMBL → H2O + uroporphyrinogen-III
Compartment: plastid stroma
Catalyst: PK04281.1, uroporphyrinogen-III synthase activity (EC 4.2.1.75)

Genes (4): PK01734.1, PK04281.1, PK27350.1, PK29459.1